Pathway: Xylene degradation - Bradyrhizobium septentrionale
KEGG pathway bsep00622
Organism: Bradyrhizobium septentrionale (Prokaryotes > Bacteria > Alphaproteobacteria > Bradyrhizobium)
Projected from a reference pathway through KEGG orthologs, so not all of it need apply to this organism.
Class: Metabolism > Xenobiotics biodegradation and metabolism

Reactions
4-Methylcatechol => 2-Hydroxy-5-methyl-cis,cis-muconic semialdehyde. 4-Methylcatechol + Oxygen <=> 2-Hydroxy-5-methyl-cis,cis-muconic semialdehyde (R05295, EC 1.13.11.2). Catalysed by catechol 2,3-dioxygenase: HAP48_0012925.
2-Hydroxy-5-methyl-cis,cis-muconic semialdehyde => 2-Hydroxy-5-methyl-cis,cis-muconate. 2-Hydroxy-5-methyl-cis,cis-muconic semialdehyde + NAD+ + H2O <=> 2-Hydroxy-5-methyl-cis,cis-muconate + NADH + H+ (R05353, EC 1.2.1.85). Catalysed by aminomuconate-semialdehyde/2-hydroxymuconate-6-semialdehyde dehydrogenase: HAP48_0048685.
2-Hydroxy-5-methyl-cis,cis-muconate <=> 2-Oxo-5-methyl-cis-muconate (R05389, EC 5.3.2.6). Catalysed by 4-oxalocrotonate tautomerase: HAP48_0022410, HAP48_0040970, HAP48_0043185, HAP48_0046805.
Toluate => cis-1,2-Dihydroxy-4-methylcyclohexa-3,5-diene-1-carboxylate. Toluate + Oxygen + NADH + H+ <=> cis-1,2-Dihydroxy-4-methylcyclohexa-3,5-diene-1-carboxylate + NAD+ (R05290, EC 1.14.12.-). Catalysed by benzoate/toluate 1,2-dioxygenase subunit alpha: HAP48_0026140; benzoate/toluate 1,2-dioxygenase subunit beta: HAP48_0026135.
o-Toluate => 1,2-Dihydroxy-6-methylcyclohexa-3,5-dienecarboxylate. o-Toluate + Oxygen + NADH + H+ <=> 1,2-Dihydroxy-6-methylcyclohexa-3,5-dienecarboxylate + NAD+ (R05428, EC 1.14.12.-). Catalysed by benzoate/toluate 1,2-dioxygenase subunit alpha: HAP48_0026140; benzoate/toluate 1,2-dioxygenase subunit beta: HAP48_0026135.
m-Methylbenzoate => 1,6-Dihydroxy-5-methylcyclohexa-2,4-dienecarboxylate. m-Methylbenzoate + NADH + Oxygen + H+ <=> 1,6-Dihydroxy-5-methylcyclohexa-2,4-dienecarboxylate + NAD+ (R05665, EC 1.14.12.-). Catalysed by benzoate/toluate 1,2-dioxygenase subunit alpha: HAP48_0026140; benzoate/toluate 1,2-dioxygenase subunit beta: HAP48_0026135.
Toluate => cis-1,2-Dihydroxy-4-methylcyclohexa-3,5-diene-1-carboxylate. Toluate + Oxygen + NADPH + H+ <=> cis-1,2-Dihydroxy-4-methylcyclohexa-3,5-diene-1-carboxylate + NADP+ (R05291, EC 1.14.12.-). Catalysed by benzoate/toluate 1,2-dioxygenase subunit alpha: HAP48_0026140; benzoate/toluate 1,2-dioxygenase subunit beta: HAP48_0026135.
2,3-Dihydroxytoluene => 2-Hydroxy-6-keto-2,4-heptadienoate. 2,3-Dihydroxytoluene + Oxygen <=> 2-Hydroxy-6-keto-2,4-heptadienoate (R04089, EC 1.13.11.2). Catalysed by catechol 2,3-dioxygenase: HAP48_0012925.

Compounds on the reference map, across all species
Pyruvate; Acetyl-CoA; Acetaldehyde; Propanoyl-CoA; Propanal; 2-Hydroxy-2,4-pentadienoate; Toluate; 2,3-Dihydroxytoluene; 4-Hydroxy-2-oxopentanoate; 2-Hydroxy-6-keto-2,4-heptadienoate; p-Cymene; p-Cumic alcohol; 4-Isopropylbenzaldehyde; p-Cumate; cis-2,3-Dihydroxy-2,3-dihydro-p-cumate; 2,3-Dihydroxy-p-cumate; 2-Hydroxy-3-carboxy-6-oxo-7-methylocta-2,4-dienoate; 2-Hydroxy-6-oxo-7-methylocta-2,4-dienoate; 1,6-Dihydroxy-5-methylcyclohexa-2,4-dienecarboxylate; cis-1,2-Dihydroxy-4-methylcyclohexa-3,5-diene-1-carboxylate; 4-Methylcatechol; 1,2-Dihydroxy-6-methylcyclohexa-3,5-dienecarboxylate; p-Xylene; 4-Methylbenzyl alcohol; p-Tolualdehyde; 2-Hydroxy-5-methyl-cis,cis-muconic semialdehyde; 4-Hydroxy-2-oxohexanoic acid; m-Xylene; 3-Methylbenzaldehyde; m-Methylbenzoate; o-Xylene; 2-Methylbenzyl alcohol; 2-Methylbenzaldehyde; o-Toluate; 3-Methylbenzyl alcohol; 2-Hydroxy-5-methyl-cis,cis-muconate; 2-Oxo-5-methyl-cis-muconate; 2-Hydroxy-cis-hex-2,4-dienoate

Related pathways
Glycolysis / Gluconeogenesis; Citrate cycle (TCA cycle); Toluene degradation; Propanoate metabolism
